Flagellar assembly - Enterobacter roggenkampii DSM 16690
KEGG pathway ern02040
Organism: Enterobacter roggenkampii DSM 16690 (Prokaryotes > Bacteria > Enterobacteria > Enterobacter)
Derived from the reference map by orthology, which does not show that the pathway is active here.
Class: Cellular Processes > Cell motility

Genes
  BFV67_13715: flagellar hook-basal body complex protein FliE [K02408]
  BFV67_13720: flagellar M-ring protein FliF [K02409]
  BFV67_13725: flagellar motor switch protein FliG [K02410]
  BFV67_13730: flagellar assembly protein FliH [K02411]
  fliI (BFV67_13735): flagellum-specific ATP synthase FliI [K02412; EC 7.4.2.8]
  fliJ (BFV67_13740): flagellar biosynthesis chaperone FliJ [K02413]
  BFV67_13745: flagellar hook-length control protein [K02414]
  fliL (BFV67_13750): flagellar basal body-associated protein FliL [K02415]
  BFV67_13755: flagellar motor switch protein FliM [K02416]
  BFV67_13760: flagellar motor switch protein FliN [K02417]
  BFV67_13765: flagellar biosynthetic protein FliO [K02418]
  BFV67_13770: flagellar biosynthetic protein FliP [K02419]
  fliQ (BFV67_13775): flagellar export apparatus protein FliQ [K02420]
  BFV67_13780: flagellar biosynthetic protein FliR [K02421]
  BFV67_13405: flagellar protein flhE [K03516]
  BFV67_13410: flagellar biosynthesis protein FlhA [K02400]
  BFV67_13415: flagellar biosynthesis protein FlhB [K02401]
  BFV67_08020: flagella basal body P-ring formation protein FlgA [K02386]
  BFV67_08025: flagellar basal body rod protein FlgB [K02387]
  BFV67_08030: flagellar basal body rod protein FlgC [K02388]
  flgD (BFV67_08035): flagellar basal body rod modification protein [K02389]
  BFV67_08040: flagellar hook protein FlgE [K02390]
  flgF (BFV67_08045): flagellar biosynthesis protein FlgF [K02391]
  BFV67_08050: flagellar basal-body rod protein FlgG [K02392]
  BFV67_08055: flagellar basal body L-ring protein [K02393]
  flgI (BFV67_08060): flagellar biosynthesis protein FlgA [K02394]
  BFV67_08065: flagellar rod assembly protein/muramidase FlgJ [K02395]
  BFV67_08070: flagellar hook-associated protein FlgK [K02396]
  flgL (BFV67_08075): flagellar hook-filament junction protein FlgL [K02397]
  BFV67_13685: flagellin [K02406]
  BFV67_13690: flagellar filament capping protein FliD [K02407]
  BFV67_13695: flagellar export chaperone FliS [K02422]
  BFV67_13700: flagellar biosynthesis protein FliT [K02423]
  BFV67_13495: flagellar motor stator protein MotA [K02556]
  motB (BFV67_13490): flagellar motor protein MotB [K02557]
  BFV67_08015: flagellar biosynthesis anti-sigma factor FlgM [K02398]
  BFV67_08010: flagellar biosynthesis protein FlgN [K02399]
  BFV67_13665: cystine transporter subunit [K02424]
  BFV67_13670: flagellar regulatory protein FliZ [K02425]
  BFV67_18825: RNA polymerase sigma factor RpoD [K03086]
  BFV67_13505: flagellar transcriptional activator FlhD [K02403]
  BFV67_13500: transcriptional regulator FlhC [K02402]
  BFV67_19570: RNA polymerase factor sigma-54 [K03092]
  BFV67_13675: RNA polymerase sigma factor FliA [K02405]

Related pathways
  Bacterial chemotaxis; Bacterial secretion system
